A KEGG organism pathway
Organism: Microbacterium arborescens (Prokaryotes > Bacteria > Actinomycetota > Microbacterium)
The steps and any description are KEGG's general ones. This genome's genes are matched to them by orthology.

Genes
- QUC20_02430: glycoside hydrolase family 2 TIM barrel-domain containing protein [K01190; EC 3.2.1.23]
- QUC20_02765: glycoside hydrolase family 2 TIM barrel-domain containing protein [K01190; EC 3.2.1.23]
- QUC20_12530: family 20 glycosylhydrolase [K12373; EC 3.2.1.52]
- QUC20_02740: glycoside hydrolase family 38 C-terminal domain-containing protein [K01191; EC 3.2.1.24]
- QUC20_12935: glycoside hydrolase family 38 C-terminal domain-containing protein [K01191; EC 3.2.1.24]
- QUC20_13445: glycoside hydrolase family 38 C-terminal domain-containing protein [K01191; EC 3.2.1.24]
- QUC20_02790: glycoside hydrolase N-terminal domain-containing protein [K15923; EC 3.2.1.51]
- QUC20_02625: glycoside hydrolase family 30 beta sandwich domain-containing protein [K01201; EC 3.2.1.45]

The pathway described above: Other glycan degradation - Microbacterium arborescens
KEGG pathway mark00511
Class: Metabolism > Glycan biosynthesis and metabolism
